mRNA surveillance pathway - Takifugu rubripes (torafugu)
KEGG pathway tru03015
Organism: Takifugu rubripes (torafugu) (Eukaryotes > Animals > Fishes > other Teleostei)
Projected from a reference pathway through KEGG orthologs, so not all of it need apply to this organism.
Class: Genetic Information Processing > Translation

Interactions and regulation (reference wiring, genes placed by orthology)
* Key: -> activation, -| inhibition, => induced expression, =| repressed expression, --- binding, -+- dissociation, ..> indirect effect, -/- lost interaction, ... state change.
* ncbp1 --- ncbp2; 101064659 [UPF1]/101074742 [UPF1]
* nudt21 --- cpsf6/cpsf7
* clp1/101064782 [CLP1] --- pcf11/101076744 [PCF11]
* the complex of fip1l1b + cpsf3/101073122 [CPSF3] + cpsf2 + cpsf1 + cpsf4 --- the complex of wdr33 + wdr82 + ppp1cb group (ppp1cb, ppp1caa, ppp1cab, ppp1cc, 101073968 [PPP1C]) + ssu72
* nxf1a --- nxt2
* sympk --- the complex of cstf1 + cstf2 + cstf3
* dazap1/msi1b/msi2b --- pabpc4/pabpc1
* etf1a --- the complex of 101064659 [UPF1]/101074742 [UPF1] + upf2 + upf3a/upf3b
* the complex of 101064659 [UPF1]/101074742 [UPF1] + upf2 + upf3a/upf3b --- gspt1/gspt1l
* gspt1/gspt1l --- pabpc4/pabpc1
* smg1 --- ppp2cb group (ppp2cb, ppp2cab, ppp2r1bb, ppp2r2d, ppp2r2ca, ppp2r2ba, ppp2r2ab, ppp2r3c, ppp2r3b, ppp2r5a, ppp2r5ca, ppp2r5d, ppp2r5b, ppp2r5eb, 101061085 [PPP2R2], 101068762 [PPP2R2], 105418004 [PPP2R3], 101069307 [PPP2R5]); smg7
* smg1 -> 101064659 [UPF1]/101074742 [UPF1] (phosphorylation, binding/association)
* smg7 --- smg5; 101064659 [UPF1]/101074742 [UPF1]
* smg5 --- 101064659 [UPF1]/101074742 [UPF1]
* ppp2cb group --- smg5; smg6
* smg6 --- 101064659 [UPF1]/101074742 [UPF1]
* hbs1l --- pelo

Genes
* rnmt (101070447): mRNA cap guanine-N7 methyltransferase [K00565; EC 2.1.1.56]
* etf1a (101067039): eukaryotic peptide chain release factor subunit 1 [K03265]
* gspt1 (101067665): eukaryotic peptide chain release factor GTP-binding subunit ERF3A [K03267]
* gspt1l (101072838): eukaryotic peptide chain release factor GTP-binding subunit ERF3A-like isoform X1 [K03267]
* ppp2r1bb (101075238): serine/threonine-protein phosphatase 2A 65 kDa regulatory subunit A beta isoform [K03456]
* 101061085: serine/threonine-protein phosphatase 2A 55 kDa regulatory subunit B alpha isoform-like [K04354]
* ppp2r2d (101064532): serine/threonine-protein phosphatase 2A 55 kDa regulatory subunit B delta isoform [K04354]
* ppp2r2ca (101064734): serine/threonine-protein phosphatase 2A 55 kDa regulatory subunit B gamma isoform-like [K04354]
* ppp2r2ba (101067566): serine/threonine-protein phosphatase 2A 55 kDa regulatory subunit B beta isoform isoform X2 [K04354]
* 101068762: serine/threonine-protein phosphatase 2A 55 kDa regulatory subunit B gamma isoform isoform X2 [K04354]
* ppp2r2ab (101071776): serine/threonine-protein phosphatase 2A 55 kDa regulatory subunit B alpha isoform [K04354]
* ppp2cb (101065017): serine/threonine-protein phosphatase 2A catalytic subunit beta isoform [K04382; EC 3.1.3.16]
* ppp2cab (101068850): serine/threonine-protein phosphatase 2A catalytic subunit alpha isoform [K04382; EC 3.1.3.16]
* sympk (101078518): symplekin [K06100]
* ppp1cb (101062384): serine/threonine-protein phosphatase PP1-beta catalytic subunit [K06269; EC 3.1.3.16]
* ppp1caa (101064018): protein phosphatase 1, catalytic subunit, alpha isozyme a [K06269; EC 3.1.3.16]
* ppp1cab (101069117): protein phosphatase 1, catalytic subunit, alpha isozyme b [K06269; EC 3.1.3.16]
* 101073968: serine\/threonine-protein phosphatase PP1-beta catalytic subunit isoform X1 [K06269; EC 3.1.3.16]
* ppp1cc (101074599): serine/threonine-protein phosphatase PP1-gamma catalytic subunit [K06269; EC 3.1.3.16]
* pelo (101068893): protein pelota [K06965]
* smg1 (101066341): serine/threonine-protein kinase SMG1 isoform X1 [K08873; EC 2.7.11.1]
* smg6 (101071970): protein SMG6 [K11124; EC 3.1.-.-]
* smg5 (101065130): protein SMG5 [K11125]
* ppp2r3c (101065613): serine\/threonine-protein phosphatase 2A regulatory subunit B'' subunit gamma [K11583]
* ppp2r3b (101067086): serine\/threonine-protein phosphatase 2A regulatory subunit B'' subunit beta isoform X1 [K11583]
* 105418004: serine\/threonine-protein phosphatase 2A regulatory subunit B'' subunit alpha-like [K11583]
* ppp2r5a (101063455): serine/threonine-protein phosphatase 2A 56 kDa regulatory subunit alpha isoform [K11584]
* ppp2r5ca (101068898): serine/threonine-protein phosphatase 2A 56 kDa regulatory subunit gamma isoform isoform X1 [K11584]
* 101069307: serine/threonine-protein phosphatase 2A 56 kDa regulatory subunit gamma isoform isoform X2 [K11584]
* ppp2r5d (101071195): serine/threonine-protein phosphatase 2A 56 kDa regulatory subunit delta isoform [K11584]
* ppp2r5b (101071993): serine/threonine-protein phosphatase 2A 56 kDa regulatory subunit beta isoform [K11584]
* ppp2r5eb (101073717): serine/threonine-protein phosphatase 2A 56 kDa regulatory subunit epsilon isoform isoform X2 [K11584]
* acin1a (101061384): apoptotic chromatin condensation inducer in the nucleus [K12875]
* acin1b (101074005): apoptotic chromatin condensation inducer in the nucleus-like isoform X1 [K12875]
* rbm8a (101065351): RNA-binding protein 8A [K12876]
* magoh (101074452): protein mago nashi homolog [K12877]
* alyref (101068593): THO complex subunit 4-like isoform X1 [K12881]
* 101078406: aly/REF export factor 2 [K12881]
* ncbp1 (101077823): nuclear cap-binding protein subunit 1 [K12882]
* ncbp2 (101062497): nuclear cap-binding protein subunit 2 [K12883]
* eif4a3 (101075694): eukaryotic initiation factor 4A-III [K13025; EC 5.6.2.7]
* fus (101075112): RNA-binding protein FUS [K13098]
* pnn (101067411): pinin [K13114]
* pabpc4 (101067901): polyadenylate-binding protein 4 isoform X1 [K13126]
* pabpc1 (101075227): polyadenylate-binding protein 1 [K13126]
* srrm1 (101066556): serine/arginine repetitive matrix protein 1 isoform X1 [K13171]
* rngtt (101079531): mRNA-capping enzyme [K13917; EC 2.7.7.50, 3.6.1.74]
* nxf1a (101078622): nuclear RNA export factor 1 isoform X1 [K14284]
* nxt2 (101076590): NTF2-related export protein 2 [K14285]
* pym1 (101071182): partner of Y14 and mago [K14294]
* casc3 (101070509): protein CASC3 [K14323]
* sap18 (101070895): histone deacetylase complex subunit SAP18 [K14324]
* rnps1 (101061178): RNA-binding protein with serine-rich domain 1 [K14325]
* 101074911: RNA-binding protein with serine-rich domain 1-B-like isoform X1 [K14325]
* 101064659: regulator of nonsense transcripts 1-like isoform X2 [K14326; EC 5.6.2.5, 5.6.2.3]
* 101074742: putative regulator of nonsense transcripts 1 isoform X2 [K14326; EC 5.6.2.5, 5.6.2.3]
* upf2 (101067492): regulator of nonsense transcripts 2 isoform X1 [K14327]
* upf3a (101066409): regulator of nonsense transcripts 3A isoform X1 [K14328]
* upf3b (101071745): regulator of nonsense transcripts 3B [K14328]
* 101061332: poly(A) polymerase gamma isoform X1 [K14376; EC 2.7.7.19]
* 115249578: poly(A) polymerase gamma-like isoform X1 [K14376; EC 2.7.7.19]
* pabpn1l (101063888): polyadenylate-binding protein 2 [K14396]
* pabpn1 (101071360): polyadenylate-binding protein 2 [K14396]
* nudt21 (101079230): cleavage and polyadenylation specificity factor subunit 5 [K14397]
* cpsf6 (101066960): cleavage and polyadenylation specificity factor subunit 6 isoform X3 [K14398]
* cpsf7 (101070366): cleavage and polyadenylation specificity factor subunit 7 isoform X1 [K14398]
* 101064782: polyribonucleotide 5'-hydroxyl-kinase Clp1 [K14399; EC 2.7.1.78]
* clp1 (115246464): polyribonucleotide 5'-hydroxyl-kinase Clp1 [K14399; EC 2.7.1.78]
* pcf11 (101076288): pre-mRNA cleavage complex 2 protein Pcf11 [K14400]
* 101076744: pre-mRNA cleavage complex 2 protein Pcf11 [K14400]
* cpsf1 (101072787): cleavage and polyadenylation specificity factor subunit 1 [K14401]
* cpsf2 (101067947): cleavage and polyadenylation specificity factor subunit 2 [K14402]
* 101073122: cleavage and polyadenylation specificity factor subunit 3 [K14403; EC 3.1.27.-]
* cpsf3 (101075419): cleavage and polyadenylation specificity factor subunit 3 [K14403; EC 3.1.27.-]
* cpsf4 (101069876): cleavage and polyadenylation specificity factor subunit 4 [K14404]
* fip1l1b (101078428): pre-mRNA 3'-end-processing factor FIP1 [K14405]
* cstf1 (101073399): cleavage stimulation factor subunit 1 [K14406]
* cstf2 (101078279): cleavage stimulation factor subunit 2 [K14407]
* cstf3 (101073873): cleavage stimulation factor subunit 3 [K14408]
* smg7 (105419912): protein SMG7 [K14409]
* dazap1 (101067407): DAZ-associated protein 1 isoform X1 [K14411]
* msi1b (101076153): RNA-binding protein Musashi homolog 1 isoform X1 [K14411]
* msi2b (101079157): RNA-binding protein Musashi homolog 2 isoform X1 [K14411]
* hbs1l (101074808): elongation factor 1 alpha-like protein [K14416]
* wdr82 (101075326): COMPASS component SWD2 [K14962]
* wdr33 (101065321): polyadenylation factor subunit 2 [K15542]
* ssu72 (101075036): RNA polymerase II subunit A C-terminal domain phosphatase SSU72 [K15544; EC 3.1.3.16]
* ddx19a (101063764): ATP-dependent RNA helicase DDX19A-like [K18655; EC 5.6.2.7]
* ddx19b (101075257): ATP-dependent RNA helicase DDX19A [K18655; EC 5.6.2.7]
* gle1 (101077810): nucleoporin GLE1 [K18723]
* tardbpb (101062123): TAR DNA-binding protein 43 [K23600]
* tardbpa (101072455): TAR DNA-binding protein 43 [K23600]
